# Butanoate metabolism - Streptacidiphilus sp. P02-A3a
KEGG pathway strh00650
Organism: Streptacidiphilus sp. P02-A3a (Prokaryotes > Bacteria > Actinomycetota > Streptacidiphilus)
Derived from the reference map by orthology, which does not show that the pathway is active here.
Class: Metabolism > Carbohydrate metabolism

[GABA (gamma-Aminobutyrate) shunt (module M00027, complete in this genome)]
Step 1: L-Glutamate => 4-Aminobutanoate. L-Glutamate <=> 4-Aminobutanoate + CO2 (R00261, EC 4.1.1.15). Catalysed by glutamate decarboxylase: GXP74_14375.
Step 2: 4-Aminobutanoate <=> Succinate semialdehyde. 4-Aminobutanoate + 2-Oxoglutarate <=> Succinate semialdehyde + L-Glutamate (R01648, EC 2.6.1.19). Catalysed by 4-aminobutyrate aminotransferase: GXP74_12495; 4-aminobutyrate aminotransferase / (S)-3-amino-2-methylpropionate transaminase / 5-aminovalerate transaminase: gabT (GXP74_32725).
Step 3: Succinate semialdehyde => Succinate. Succinate semialdehyde + NAD+ + H2O <=> Succinate + NADH + H+ (R00713, EC 1.2.1.16). Catalysed by succinate-semialdehyde dehydrogenase / glutarate-semialdehyde dehydrogenase: GXP74_23445, GXP74_34970. Alternatively: Succinate semialdehyde + NADP+ + H2O <=> Succinate + NADPH + H+ (R00714, EC 1.2.1.16, 1.2.1.79). Catalysed by succinate-semialdehyde dehydrogenase / glutarate-semialdehyde dehydrogenase: GXP74_23445, GXP74_34970.

[Ketone body biosynthesis, acetyl-CoA => acetoacetate/3-hydroxybutyrate/acetone (module M00088, partly present)]
Step 1: Acetyl-CoA <=> Acetoacetyl-CoA. 2 Acetyl-CoA <=> CoA + Acetoacetyl-CoA (R00238, EC 2.3.1.9). Catalysed by acetyl-CoA C-acetyltransferase: GXP74_04665, GXP74_24135, GXP74_33920.
Step 2: Acetoacetyl-CoA + Acetyl-CoA => (S)-3-Hydroxy-3-methylglutaryl-CoA. Reaction R01978. No gene is listed for this step.
Step 3: (S)-3-Hydroxy-3-methylglutaryl-CoA => Acetoacetate + Acetyl-CoA. (S)-3-Hydroxy-3-methylglutaryl-CoA <=> Acetyl-CoA + Acetoacetate (R01360, EC 4.1.3.4). Catalysed by hydroxymethylglutaryl-CoA lyase: GXP74_06945.
Step 4: Acetoacetate <=> (R)-3-Hydroxybutanoate. (R)-3-Hydroxybutanoate + NAD+ <=> Acetoacetate + NADH + H+ (R01361, EC 1.1.1.30). Catalysed by 3-hydroxybutyrate dehydrogenase: GXP74_07215.
Step 5: From the product of step 3: Acetoacetate => Acetone. Reaction R01366. No gene is listed for this step.

[Further reactions]
  Acetoacetate => Acetoacetyl-CoA. ATP + Acetoacetate + CoA <=> AMP + Diphosphate + Acetoacetyl-CoA (R01357, EC 6.2.1.16). Catalysed by acetoacetyl-CoA synthetase: GXP74_17375, GXP74_24005.
  Succinate <=> Fumarate. Quinone + Succinate <=> Hydroquinone + Fumarate (R02164, EC 1.3.5.1). Catalysed by succinate dehydrogenase flavoprotein subunit: GXP74_05110, GXP74_19315, GXP74_34685; succinate dehydrogenase iron-sulfur subunit: GXP74_05105, GXP74_19310, GXP74_34690; succinate dehydrogenase cytochrome b subunit: GXP74_19320, sdhC (GXP74_34675); succinate dehydrogenase membrane anchor subunit: GXP74_34680.
  Pyruvate => (S)-2-Acetolactate. (S)-2-Acetolactate + CO2 <=> 2 Pyruvate (R00226, EC 2.2.1.6). Catalysed by acetolactate synthase I/II/III large subunit: GXP74_33305; acetolactate synthase I/III small subunit: ilvN (GXP74_33300).
  Diacetyl => (S)-Acetoin. Diacetyl + NADH + H+ <=> (S)-Acetoin + NAD+ (R09078, EC 1.1.1.304). Catalysed by meso-butanediol dehydrogenase / (S,S)-butanediol dehydrogenase / diacetyl reductase: GXP74_25935.
  (S)-Acetoin <=> (S,S)-Butane-2,3-diol. (S,S)-Butane-2,3-diol + NAD+ <=> (S)-Acetoin + NADH + H+ (R03707, EC 1.1.1.76). Catalysed by meso-butanediol dehydrogenase / (S,S)-butanediol dehydrogenase / diacetyl reductase: GXP74_25935.
  Pyruvate => Acetyl-CoA. 2 Reduced ferredoxin + Acetyl-CoA + CO2 + 2 H+ <=> 2 Oxidized ferredoxin + Pyruvate + CoA (R01196, EC 1.2.7.11). Catalysed by 2-oxoglutarate/2-oxoacid ferredoxin oxidoreductase subunit alpha: GXP74_04280, GXP74_26510; 2-oxoglutarate/2-oxoacid ferredoxin oxidoreductase subunit beta: GXP74_04285, GXP74_26515.
  Crotonoyl-CoA <=> (S)-3-Hydroxybutanoyl-CoA. (S)-3-Hydroxybutanoyl-CoA <=> Crotonoyl-CoA + H2O (R03026, EC 4.2.1.17). Catalysed by enoyl-CoA hydratase: GXP74_33710.
  (S)-3-Hydroxybutanoyl-CoA <=> Acetoacetyl-CoA. (S)-3-Hydroxybutanoyl-CoA + NADP+ <=> Acetoacetyl-CoA + NADPH + H+ (R01976, EC 1.1.1.157). Catalysed by 3-hydroxybutyryl-CoA dehydrogenase: GXP74_03325, GXP74_13830, GXP74_30625.
  Crotonoyl-CoA => Butanoyl-CoA. Butanoyl-CoA + NADP+ <=> Crotonoyl-CoA + NADPH + H+ (R09738, EC 1.3.1.86). Catalysed by crotonyl-CoA reductase: ccrA (GXP74_30635).
  Maleic acid <=> Fumarate (R01087, EC 5.2.1.1). Catalysed by maleate isomerase: GXP74_02620.
  meso-2,3-Butanediol <=> (R)-Acetoin. meso-2,3-Butanediol + NAD+ <=> (R)-Acetoin + NADH + H+ (R10505, EC 1.1.1.-). Catalysed by meso-butanediol dehydrogenase / (S,S)-butanediol dehydrogenase / diacetyl reductase: GXP74_25935.

[Compounds on the reference map, across all species]
Pyruvate; Acetyl-CoA; L-Glutamate; 2-Oxoglutarate; Succinate; Succinyl-CoA; Fumarate; Methanol; Butanoyl-CoA; Acetoacetate; Acetone; Succinate semialdehyde; Butanoic acid; Acetoacetyl-CoA; 4-Aminobutanoate; (S)-3-Hydroxy-3-methylglutaryl-CoA; (R)-Malate; Diacetyl; (R)-Acetoin; Crotonoyl-CoA; 4-Hydroxybutanoic acid; (R)-3-Hydroxybutanoate; (S)-3-Hydroxybutanoyl-CoA; Maleic acid; Butanal; (S)-Acetoin; Propan-2-ol; Vinylacetyl-CoA; Glutaconyl-1-CoA; Butanoylphosphate; 2-Hydroxyglutarate; (R,R)-Butane-2,3-diol; (S,S)-Butane-2,3-diol; 2-Hydroxyglutaryl-CoA; (R)-3-Hydroxybutanoyl-CoA; (R)-3-((R)-3-Hydroxybutanoyloxy)butanoate; (S)-2-Acetolactate; 1-Butanol; Poly-beta-hydroxybutyrate; 3-Butynoate; 3-Butyn-1-al; 3-Butyn-1-ol; 4-Hydroxybutyryl-CoA; Methyl acetate; meso-2,3-Butanediol; Propane; Butane

[Modules complete in this genome]
  GABA (gamma-Aminobutyrate) shunt (M00027)

[Related pathways]
  Glycolysis / Gluconeogenesis; Citrate cycle (TCA cycle); Alanine, aspartate and glutamate metabolism; Arginine and proline metabolism; Pyruvate metabolism; Vitamin B6 metabolism; Biosynthesis of type II polyketide backbone
